Organism: 'Nostoc azollae' 0708. Proteins placed by automatic annotation (unreviewed entries).

Member: dTDP-4-dehydrorhamnose 3,5-epimerase (EC 5.1.3.13). Genes: Aazo_0586 (D7E0V1), Aazo_3128 (D7E1U5)
  dTDP-4-dehydro-6-deoxy-alpha-D-glucose = dTDP-4-dehydro-beta-L-rhamnose [RHEA:16969]

Pathway: dTDP-L-rhamnose biosynthesis (carbohydrate biosynthesis) in 'Nostoc azollae' 0708.
